Vitamin E biosynthesis

Organism: Sorghum bicolor
Source: Plant Reactome R-SBI-1119287; GO: vitamin E biosynthetic process (GO:0010189)

Inferred computationally, by protein orthology, from the curated rice pathway; names of forms and residue numbers follow that pathway's proteins.

Parent pathway: Cofactor biosyntheses

Steps, following the curated links (steps without a link are placed after those that make their inputs):

Step 1. Conversion of HPP to HGTA
Inputs: HPP + O2
Outputs: CO2 + HGTA
Takes place in: cytosol
Catalyst: LOC8077168, 4-hydroxyphenylpyruvate dioxygenase activity (EC 1.13.11.27)
Where:
  HPP = 3-(4-hydroxyphenyl)pyruvate
  HGTA = homogentisate
Follows, from another pathway: Tyrosine aminotransferase (in tyrosine degradation I)
Followed by: step 2
Leads on, in another pathway, to: Homogentisate 1,2-dioxygenase (in tyrosine degradation I)

Step 2. Conversion of HGTA to MPBQ
Inputs: HGTA [chloroplast stroma] + phytyl-PP [chloroplast stroma]
Outputs: 2-methyl-6-phytyl-1,4-benzoquinone [chloroplast stroma] + CO2 [chloroplast] + PPi [chloroplast]
Catalyst: LOC8058455 [chloroplast inner membrane], homogentisate phytyltransferase activity (EC 2.5.1.115)
Where:
  phytyl-PP = (E)-3,7,11,15-tetramethylhexadec-2-en-1-yl diphosphate
  2-methyl-6-phytyl-1,4-benzoquinone = (R,R)-2-methyl-6-phytylhydroquinone

Step 3. Conversion of gamma-tocopherol to alpha-tocopherol
Inputs: AdoMet + gamma-tocopherol
Outputs: AdoHcy + alpha-tocopherol
Takes place in: chloroplast stroma
Where:
  AdoMet = S-adenosyl-L-methionine zwitterion
  AdoHcy = S-adenosyl-L-homocysteine zwitterion
  alpha-tocopherol = (R,R,R)-alpha-tocopherol

Step 4. Conversion of delta-tocopherol to beta-tocopherol
Inputs: delta-tocopherol + AdoMet
Outputs: beta-tocopherol + AdoHcy
Takes place in: chloroplast stroma
Catalyst: Homologues of delta-tocopherol methyltransferase, tocopherol C-methyltransferase activity (EC 2.1.1.95)
Where:
  Homologues of delta-tocopherol methyltransferase = any of LOC8079111, LOC8073167, LOC8067143

Participating genes (5): LOC8058455, LOC8067143, LOC8073167, LOC8077168, LOC8079111